MapMan bin: Solute transport > carrier-mediated transport > ZIP family > metal cation transporter (IAR)
Species: Quercus lobata
Database: MapMan bin assignment (PLAZA 5.0)
Identifier: 24.2.11.3
Parent bin: Solute transport > carrier-mediated transport > ZIP family

Genes assigned to this bin (1):
- QL03p039175
